Galactose metabolism - Pseudohalocynthiibacter aestuariivivens
KEGG pathway paed00052
Organism: Pseudohalocynthiibacter aestuariivivens (Prokaryotes > Bacteria > Alphaproteobacteria > Pseudohalocynthiibacter)
Genes are placed on KEGG's reference pathway by orthology. The organism may not use every step.
Class: Metabolism > Carbohydrate metabolism

Reactions:
- UDP-alpha-D-galactose <=> UDP-glucose. UDP-glucose <=> UDP-alpha-D-galactose (R00291, EC 5.1.3.2). Catalysed by UDP-glucose 4-epimerase: galE (G5B38_11210).
- D-Galactonate => 2-Dehydro-3-deoxy-D-galactonate. D-Galactonate <=> 2-Dehydro-3-deoxy-D-galactonate + H2O (R03033, EC 4.2.1.6). Catalysed by galactonate dehydratase: G5B38_04585, G5B38_12580.
- 2-Dehydro-3-deoxy-D-galactonate => 2-Dehydro-3-deoxy-6-phospho-D-galactonate. ATP + 2-Dehydro-3-deoxy-D-galactonate <=> ADP + 2-Dehydro-3-deoxy-6-phospho-D-galactonate (R03387, EC 2.7.1.58). Catalysed by 2-dehydro-3-deoxygalactonokinase: G5B38_11565.
- alpha-D-Glucose <=> alpha-D-Glucose 6-phosphate. ATP + alpha-D-Glucose <=> ADP + alpha-D-Glucose 6-phosphate (R01786, EC 2.7.1.2). Catalysed by glucokinase: G5B38_15205.
- D-Glucose 1-phosphate <=> UDP-glucose. UTP + D-Glucose 1-phosphate <=> Diphosphate + UDP-glucose (R00289, EC 2.7.7.9). Catalysed by UTP--glucose-1-phosphate uridylyltransferase: galU (G5B38_11205).
- D-Glucose 1-phosphate <=> alpha-D-Glucose 6-phosphate (R00959, EC 5.4.2.2). Catalysed by phosphomannomutase / phosphoglucomutase: G5B38_13585.
